Fructose biosynthesis

Organism: Caenorhabditis elegans
Source: Reactome R-CEL-5652227; GO: fructose biosynthetic process (GO:0046370)

Inferred computationally, by protein orthology, from the curated human pathway; names of forms and residue numbers follow that pathway's proteins.

References, PMID: 16278369, 14401391, 18220710

Parent pathway: Fructose metabolism

Steps in order:

Step 1: AKR1B1 reduces Glc to D-sorbitol
Equation: NADPH + H+ + Glc -> NADP+ + D-sorbitol
Takes place in: cytosol
Enzyme or catalyst: AKR1B1 (Y39G8B.1), aldose reductase (NADPH) activity (EC 1.1.1.21)
Where:
  Glc = D-glucopyranose
  D-sorbitol = D-glucitol
References, PMID: 1420136, 15272156, 14401390, 8281941, 2112546, 18220710
Next: step 2

Step 2: SORD oxidizes D-sorbitol to Fru
Equation: NAD + D-sorbitol -> NADH + H+ + keto-D-Fru
Takes place in: cytosol
Enzyme or catalyst: SORD tetramer, L-iditol 2-dehydrogenase (NAD+) activity (EC 1.1.1.14)
Where:
  keto-D-Fru = keto-D-fructose
  SORD tetramer = complex of 4 SORD:Zn2+
  SORD:Zn2+ = complex of Zn2+, SORD (R04B5.5)
References, PMID: 12962626, 2691249, 14401391, 6870831

Genes (2): R04B5.5, Y39G8B.1